A KEGG organism pathway
Organism: Kaistella haifensis (Prokaryotes > Bacteria > Bacteroidota > Kaistella)
Projected from a reference pathway through KEGG orthologs, so not all of it need apply to this organism.

Reactions
Taurine => 5-L-Glutamyl-taurine. (5-L-Glutamyl)-peptide + Taurine <=> Peptide + 5-L-Glutamyl-taurine (R01687, EC 2.3.2.2). Catalysed by gamma-glutamyltranspeptidase / glutathione hydrolase: ggt (EG338_11665).
L-Alanine <=> Pyruvate. L-Alanine + NAD+ + H2O <=> Pyruvate + Ammonia + NADH + H+ (R00396, EC 1.4.1.1). Catalysed by alanine dehydrogenase: EG338_11475.

This pathway is Taurine and hypotaurine metabolism - Kaistella haifensis.
KEGG pathway khi00430
Class: Metabolism > Metabolism of other amino acids
